Organism: Solanum melongena
Source: PlantRegMap
Method: promoter scan with the factor's binding motif, no further support

Genes with the motif in their promoter (609):
Sme2.5_02156.1_g00004.1, Sme2.5_08756.1_g00001.1, Sme2.5_00646.1_g00005.1, Sme2.5_05451.1_g00004.1, Sme2.5_08109.1_g00003.1, Sme2.5_01126.1_g00004.1, Sme2.5_03083.1_g00004.1, Sme2.5_12379.1_g00001.1, Sme2.5_08514.1_g00003.1, Sme2.5_01699.1_g00006.1, Sme2.5_00966.1_g00003.1, Sme2.5_07450.1_g00004.1, Sme2.5_05790.1_g00003.1, Sme2.5_00052.1_g00009.1, Sme2.5_02117.1_g00004.1, Sme2.5_04011.1_g00001.1, Sme2.5_00232.1_g00018.1, Sme2.5_00378.1_g00024.1, Sme2.5_04178.1_g00005.1, Sme2.5_01013.1_g00002.1, Sme2.5_00087.1_g00001.1, Sme2.5_03368.1_g00010.1, Sme2.5_00118.1_g00035.1, Sme2.5_05974.1_g00003.1, Sme2.5_00850.1_g00013.1,
Sme2.5_17656.1_g00001.1, Sme2.5_01123.1_g00001.1, Sme2.5_06962.1_g00002.1, Sme2.5_03908.1_g00001.1, Sme2.5_02773.1_g00002.1, Sme2.5_01932.1_g00001.1, Sme2.5_11912.1_g00002.1, Sme2.5_05813.1_g00002.1, Sme2.5_00395.1_g00009.1, Sme2.5_01188.1_g00001.1, Sme2.5_01877.1_g00003.1, Sme2.5_09807.1_g00003.1, Sme2.5_01545.1_g00018.1, Sme2.5_04292.1_g00001.1, Sme2.5_01049.1_g00009.1, Sme2.5_05403.1_g00002.1, Sme2.5_00661.1_g00007.1, Sme2.5_00603.1_g00017.1, Sme2.5_06126.1_g00003.1, Sme2.5_00914.1_g00001.1, Sme2.5_05474.1_g00002.1, Sme2.5_00023.1_g00016.1, Sme2.5_04671.1_g00003.1, Sme2.5_07136.1_g00002.1, Sme2.5_07897.1_g00001.1,
Sme2.5_15587.1_g00002.1, Sme2.5_11453.1_g00003.1, Sme2.5_26970.1_g00001.1, Sme2.5_16430.1_g00003.1, Sme2.5_01091.1_g00004.1, Sme2.5_12144.1_g00002.1, Sme2.5_08004.1_g00002.1, Sme2.5_07100.1_g00001.1, Sme2.5_00955.1_g00018.1, Sme2.5_01659.1_g00006.1, Sme2.5_00273.1_g00006.1, Sme2.5_00698.1_g00004.1, Sme2.5_09565.1_g00001.1, Sme2.5_07202.1_g00001.1, Sme2.5_02704.1_g00003.1, Sme2.5_12466.1_g00001.1, Sme2.5_00908.1_g00001.1, Sme2.5_06498.1_g00003.1, Sme2.5_01729.1_g00009.1, Sme2.5_01980.1_g00008.1, Sme2.5_11775.1_g00002.1, Sme2.5_01364.1_g00006.1, Sme2.5_01246.1_g00017.1, Sme2.5_05071.1_g00004.1, Sme2.5_02071.1_g00002.1,
Sme2.5_00118.1_g00028.1, Sme2.5_07391.1_g00001.1, Sme2.5_01666.1_g00005.1, Sme2.5_02057.1_g00007.1, Sme2.5_00036.1_g00014.1, Sme2.5_05967.1_g00006.1, Sme2.5_03829.1_g00011.1, Sme2.5_01668.1_g00010.1, Sme2.5_01794.1_g00003.1, Sme2.5_05064.1_g00001.1, Sme2.5_01279.1_g00006.1, Sme2.5_00106.1_g00018.1, Sme2.5_04425.1_g00002.1, Sme2.5_01154.1_g00011.1, Sme2.5_11667.1_g00002.1, Sme2.5_04815.1_g00006.1, Sme2.5_00813.1_g00012.1, Sme2.5_11088.1_g00002.1, Sme2.5_01805.1_g00006.1, Sme2.5_02322.1_g00001.1, Sme2.5_05987.1_g00003.1, Sme2.5_00456.1_g00002.1, Sme2.5_00008.1_g00007.1, Sme2.5_00384.1_g00005.1, Sme2.5_01459.1_g00006.1,
Sme2.5_06411.1_g00003.1, Sme2.5_09369.1_g00002.1, Sme2.5_00332.1_g00017.1, Sme2.5_02855.1_g00003.1, Sme2.5_15691.1_g00001.1, Sme2.5_06461.1_g00006.1, Sme2.5_11840.1_g00001.1, Sme2.5_00945.1_g00003.1, Sme2.5_14784.1_g00001.1, Sme2.5_24860.1_g00001.1, Sme2.5_00602.1_g00009.1, Sme2.5_03307.1_g00008.1, Sme2.5_02174.1_g00013.1, Sme2.5_06603.1_g00003.1, Sme2.5_01158.1_g00017.1, Sme2.5_02889.1_g00004.1, Sme2.5_14722.1_g00001.1, Sme2.5_03475.1_g00004.1, Sme2.5_04647.1_g00004.1, Sme2.5_13190.1_g00002.1, Sme2.5_01154.1_g00004.1, Sme2.5_24142.1_g00001.1, Sme2.5_03697.1_g00003.1, Sme2.5_00885.1_g00005.1, Sme2.5_00180.1_g00001.1,
Sme2.5_04679.1_g00001.1, Sme2.5_04971.1_g00001.1, Sme2.5_00013.1_g00033.1, Sme2.5_00970.1_g00006.1, Sme2.5_02607.1_g00002.1, Sme2.5_01927.1_g00011.1, Sme2.5_06499.1_g00003.1, Sme2.5_10906.1_g00003.1, Sme2.5_02518.1_g00006.1, Sme2.5_02441.1_g00001.1, Sme2.5_07113.1_g00002.1, Sme2.5_01808.1_g00001.1, Sme2.5_03068.1_g00004.1, Sme2.5_01811.1_g00015.1, Sme2.5_00522.1_g00014.1, Sme2.5_08128.1_g00002.1, Sme2.5_03174.1_g00007.1, Sme2.5_00204.1_g00004.1, Sme2.5_06410.1_g00001.1, Sme2.5_01824.1_g00005.1, Sme2.5_00110.1_g00009.1, Sme2.5_00340.1_g00008.1, Sme2.5_06507.1_g00002.1, Sme2.5_00138.1_g00020.1, Sme2.5_02076.1_g00002.1,
Sme2.5_05071.1_g00005.1, Sme2.5_05270.1_g00004.1, Sme2.5_01613.1_g00006.1, Sme2.5_02347.1_g00005.1, Sme2.5_29556.1_g00001.1, Sme2.5_00268.1_g00025.1, Sme2.5_08686.1_g00005.1, Sme2.5_05168.1_g00005.1, Sme2.5_01580.1_g00002.1, Sme2.5_21743.1_g00001.1, Sme2.5_00924.1_g00006.1, Sme2.5_14420.1_g00008.1, Sme2.5_07472.1_g00002.1, Sme2.5_07376.1_g00002.1, Sme2.5_02007.1_g00002.1, Sme2.5_00670.1_g00012.1, Sme2.5_02125.1_g00005.1, Sme2.5_01641.1_g00014.1, Sme2.5_03455.1_g00005.1, Sme2.5_03180.1_g00005.1, Sme2.5_01303.1_g00007.1, Sme2.5_01139.1_g00007.1, Sme2.5_04263.1_g00001.1, Sme2.5_00089.1_g00009.1, Sme2.5_00123.1_g00014.1,
Sme2.5_09230.1_g00001.1, Sme2.5_01453.1_g00006.1, Sme2.5_00353.1_g00009.1, Sme2.5_04716.1_g00002.1, Sme2.5_03858.1_g00003.1, Sme2.5_08551.1_g00001.1, Sme2.5_12649.1_g00001.1, Sme2.5_00426.1_g00002.1, Sme2.5_04716.1_g00003.1, Sme2.5_04244.1_g00001.1, Sme2.5_01160.1_g00010.1, Sme2.5_09599.1_g00001.1, Sme2.5_06490.1_g00003.1, Sme2.5_02299.1_g00004.1, Sme2.5_00458.1_g00003.1, Sme2.5_00989.1_g00010.1, Sme2.5_11598.1_g00001.1, Sme2.5_17846.1_g00001.1, Sme2.5_20160.1_g00001.1, Sme2.5_00702.1_g00014.1, Sme2.5_00724.1_g00004.1, Sme2.5_05827.1_g00005.1, Sme2.5_24483.1_g00001.1, Sme2.5_01566.1_g00004.1, Sme2.5_07438.1_g00004.1,
Sme2.5_16412.1_g00001.1, Sme2.5_08969.1_g00003.1, Sme2.5_03048.1_g00001.1, Sme2.5_10344.1_g00001.1, Sme2.5_08106.1_g00004.1, Sme2.5_16371.1_g00001.1, Sme2.5_01950.1_g00009.1, Sme2.5_00783.1_g00006.1, Sme2.5_19908.1_g00001.1, Sme2.5_00169.1_g00019.1, Sme2.5_11840.1_g00002.1, Sme2.5_04097.1_g00004.1, Sme2.5_12815.1_g00001.1, Sme2.5_02332.1_g00004.1, Sme2.5_01424.1_g00010.1, Sme2.5_11598.1_g00002.1, Sme2.5_00562.1_g00012.1, Sme2.5_03475.1_g00005.1, Sme2.5_01894.1_g00004.1, Sme2.5_05676.1_g00006.1, Sme2.5_02934.1_g00004.1, Sme2.5_13221.1_g00001.1, Sme2.5_06351.1_g00002.1, Sme2.5_05038.1_g00001.1, Sme2.5_09627.1_g00002.1,
Sme2.5_00565.1_g00003.1, Sme2.5_00013.1_g00008.1, Sme2.5_03926.1_g00005.1, Sme2.5_01455.1_g00011.1, Sme2.5_02332.1_g00003.1, Sme2.5_00340.1_g00007.1, Sme2.5_03669.1_g00006.1, Sme2.5_06140.1_g00004.1, Sme2.5_00288.1_g00011.1, Sme2.5_02771.1_g00008.1, Sme2.5_05685.1_g00008.1, Sme2.5_03847.1_g00003.1, Sme2.5_00417.1_g00012.1, Sme2.5_00314.1_g00004.1, Sme2.5_08945.1_g00004.1, Sme2.5_08301.1_g00003.1, Sme2.5_04634.1_g00002.1, Sme2.5_00382.1_g00026.1, Sme2.5_00015.1_g00030.1, Sme2.5_02934.1_g00005.1, Sme2.5_05357.1_g00006.1, Sme2.5_17929.1_g00001.1, Sme2.5_08428.1_g00001.1, Sme2.5_08806.1_g00003.1, Sme2.5_12109.1_g00003.1,
Sme2.5_01337.1_g00010.1, Sme2.5_00090.1_g00023.1, Sme2.5_00726.1_g00005.1, Sme2.5_10129.1_g00001.1, Sme2.5_00612.1_g00008.1, Sme2.5_02764.1_g00001.1, Sme2.5_07903.1_g00001.1, Sme2.5_14896.1_g00001.1, Sme2.5_02982.1_g00006.1, Sme2.5_01885.1_g00013.1, Sme2.5_02030.1_g00004.1, Sme2.5_04630.1_g00002.1, Sme2.5_12644.1_g00001.1, Sme2.5_15839.1_g00001.1, Sme2.5_02931.1_g00001.1, Sme2.5_08804.1_g00004.1, Sme2.5_08814.1_g00002.1, Sme2.5_04007.1_g00008.1, Sme2.5_02400.1_g00002.1, Sme2.5_08112.1_g00004.1, Sme2.5_11304.1_g00002.1, Sme2.5_07096.1_g00001.1, Sme2.5_08547.1_g00003.1, Sme2.5_03970.1_g00007.1, Sme2.5_04914.1_g00010.1,
Sme2.5_07771.1_g00005.1, Sme2.5_02464.1_g00002.1, Sme2.5_08816.1_g00004.1, Sme2.5_00729.1_g00009.1, Sme2.5_03787.1_g00002.1, Sme2.5_00246.1_g00014.1, Sme2.5_13698.1_g00001.1, Sme2.5_06232.1_g00004.1, Sme2.5_00359.1_g00010.1, Sme2.5_02375.1_g00005.1, Sme2.5_02119.1_g00010.1, Sme2.5_00103.1_g00028.1, Sme2.5_02583.1_g00001.1, Sme2.5_02706.1_g00005.1, Sme2.5_02140.1_g00001.1, Sme2.5_12265.1_g00001.1, Sme2.5_01856.1_g00005.1, Sme2.5_01190.1_g00009.1, Sme2.5_00830.1_g00003.1, Sme2.5_10082.1_g00003.1, Sme2.5_04288.1_g00007.1, Sme2.5_01264.1_g00009.1, Sme2.5_23835.1_g00001.1, Sme2.5_00954.1_g00009.1, Sme2.5_25172.1_g00001.1,
Sme2.5_01493.1_g00002.1, Sme2.5_05396.1_g00006.1, Sme2.5_01516.1_g00009.1, Sme2.5_09411.1_g00001.1, Sme2.5_02775.1_g00004.1, Sme2.5_07335.1_g00003.1, Sme2.5_00392.1_g00011.1, Sme2.5_08945.1_g00003.1, Sme2.5_00432.1_g00007.1, Sme2.5_09629.1_g00003.1, Sme2.5_08239.1_g00002.1, Sme2.5_07574.1_g00001.1, Sme2.5_06146.1_g00001.1, Sme2.5_01380.1_g00006.1, Sme2.5_04501.1_g00002.1, Sme2.5_18959.1_g00001.1, Sme2.5_14422.1_g00001.1, Sme2.5_04110.1_g00005.1, Sme2.5_00090.1_g00003.1, Sme2.5_13638.1_g00001.1, Sme2.5_11375.1_g00001.1, Sme2.5_02630.1_g00005.1, Sme2.5_05410.1_g00008.1, Sme2.5_12465.1_g00004.1, Sme2.5_01186.1_g00006.1,
Sme2.5_07322.1_g00002.1, Sme2.5_00012.1_g00005.1, Sme2.5_04456.1_g00004.1, Sme2.5_01405.1_g00006.1, Sme2.5_14594.1_g00001.1, Sme2.5_19068.1_g00001.1, Sme2.5_04781.1_g00010.1, Sme2.5_06129.1_g00005.1, Sme2.5_04418.1_g00008.1, Sme2.5_01632.1_g00005.1, Sme2.5_04137.1_g00007.1, Sme2.5_00787.1_g00012.1, Sme2.5_00602.1_g00012.1, Sme2.5_03331.1_g00004.1, Sme2.5_01574.1_g00008.1, Sme2.5_07787.1_g00003.1, Sme2.5_03307.1_g00003.1, Sme2.5_09190.1_g00002.1, Sme2.5_04737.1_g00004.1, Sme2.5_01256.1_g00005.1, Sme2.5_16399.1_g00002.1, Sme2.5_07774.1_g00004.1, Sme2.5_01264.1_g00008.1, Sme2.5_00602.1_g00008.1, Sme2.5_00119.1_g00013.1,
Sme2.5_03371.1_g00004.1, Sme2.5_08478.1_g00001.1, Sme2.5_23483.1_g00001.1, Sme2.5_00824.1_g00005.1, Sme2.5_01719.1_g00002.1, Sme2.5_00629.1_g00004.1, Sme2.5_01460.1_g00002.1, Sme2.5_02563.1_g00004.1, Sme2.5_10307.1_g00001.1, Sme2.5_06306.1_g00001.1, Sme2.5_02587.1_g00014.1, Sme2.5_01846.1_g00001.1, Sme2.5_07079.1_g00003.1, Sme2.5_00226.1_g00006.1, Sme2.5_02815.1_g00008.1, Sme2.5_14173.1_g00001.1, Sme2.5_00457.1_g00003.1, Sme2.5_06443.1_g00002.1, Sme2.5_00315.1_g00002.1, Sme2.5_14786.1_g00002.1, Sme2.5_03206.1_g00001.1, Sme2.5_00258.1_g00001.1, Sme2.5_12903.1_g00001.1, Sme2.5_01579.1_g00003.1, Sme2.5_06448.1_g00002.1,
Sme2.5_00913.1_g00008.1, Sme2.5_00139.1_g00008.1, Sme2.5_04040.1_g00001.1, Sme2.5_00848.1_g00011.1, Sme2.5_20537.1_g00001.1, Sme2.5_05629.1_g00001.1, Sme2.5_18368.1_g00001.1, Sme2.5_08405.1_g00001.1, Sme2.5_13353.1_g00001.1, Sme2.5_10303.1_g00001.1, Sme2.5_11499.1_g00002.1, Sme2.5_18960.1_g00001.1, Sme2.5_03131.1_g00004.1, Sme2.5_13368.1_g00001.1, Sme2.5_05412.1_g00005.1, Sme2.5_07881.1_g00007.1, Sme2.5_00593.1_g00005.1, Sme2.5_00593.1_g00006.1, Sme2.5_03697.1_g00004.1, Sme2.5_01070.1_g00009.1, Sme2.5_00653.1_g00016.1, Sme2.5_01448.1_g00009.1, Sme2.5_01647.1_g00002.1, Sme2.5_01144.1_g00005.1, Sme2.5_02068.1_g00004.1,
Sme2.5_06990.1_g00002.1, Sme2.5_14086.1_g00001.1, Sme2.5_01149.1_g00005.1, Sme2.5_07170.1_g00002.1, Sme2.5_16412.1_g00002.1, Sme2.5_01811.1_g00016.1, Sme2.5_01679.1_g00005.1, Sme2.5_07232.1_g00001.1, Sme2.5_16832.1_g00002.1, Sme2.5_06447.1_g00004.1, Sme2.5_00750.1_g00011.1, Sme2.5_00065.1_g00006.1, Sme2.5_29927.1_g00001.1, Sme2.5_04815.1_g00007.1, Sme2.5_00023.1_g00015.1, Sme2.5_10113.1_g00003.1, Sme2.5_01927.1_g00010.1, Sme2.5_03286.1_g00001.1, Sme2.5_00173.1_g00005.1, Sme2.5_16366.1_g00003.1, Sme2.5_00778.1_g00004.1, Sme2.5_08329.1_g00005.1, Sme2.5_01295.1_g00011.1, Sme2.5_16456.1_g00001.1, Sme2.5_12368.1_g00003.1,
Sme2.5_03711.1_g00005.1, Sme2.5_00395.1_g00019.1, Sme2.5_02017.1_g00004.1, Sme2.5_00226.1_g00004.1, Sme2.5_00875.1_g00007.1, Sme2.5_09796.1_g00001.1, Sme2.5_11609.1_g00001.1, Sme2.5_02944.1_g00001.1, Sme2.5_07599.1_g00001.1, Sme2.5_07171.1_g00005.1, Sme2.5_02559.1_g00012.1, Sme2.5_00413.1_g00003.1, Sme2.5_00996.1_g00016.1, Sme2.5_24266.1_g00001.1, Sme2.5_00945.1_g00002.1, Sme2.5_08933.1_g00002.1, Sme2.5_04431.1_g00003.1, Sme2.5_12566.1_g00002.1, Sme2.5_04630.1_g00001.1, Sme2.5_01382.1_g00009.1, Sme2.5_12876.1_g00001.1, Sme2.5_00653.1_g00017.1, Sme2.5_13041.1_g00002.1, Sme2.5_07275.1_g00002.1, Sme2.5_05891.1_g00002.1,
Sme2.5_02330.1_g00007.1, Sme2.5_00066.1_g00010.1, Sme2.5_00611.1_g00005.1, Sme2.5_14718.1_g00001.1, Sme2.5_01243.1_g00005.1, Sme2.5_05923.1_g00001.1, Sme2.5_03631.1_g00002.1, Sme2.5_00753.1_g00007.1, Sme2.5_15106.1_g00001.1, Sme2.5_02581.1_g00003.1, Sme2.5_00583.1_g00003.1, Sme2.5_04386.1_g00005.1, Sme2.5_08838.1_g00003.1, Sme2.5_08084.1_g00002.1, Sme2.5_02193.1_g00001.1, Sme2.5_03366.1_g00003.1, Sme2.5_04637.1_g00002.1, Sme2.5_02281.1_g00004.1, Sme2.5_00162.1_g00003.1, Sme2.5_26656.1_g00001.1, Sme2.5_03493.1_g00004.1, Sme2.5_01811.1_g00005.1, Sme2.5_01950.1_g00008.1, Sme2.5_03787.1_g00008.1, Sme2.5_02047.1_g00006.1,
Sme2.5_03595.1_g00006.1, Sme2.5_14508.1_g00001.1, Sme2.5_01021.1_g00007.1, Sme2.5_02325.1_g00006.1, Sme2.5_00245.1_g00031.1, Sme2.5_20120.1_g00001.1, Sme2.5_12939.1_g00002.1, Sme2.5_01856.1_g00003.1, Sme2.5_00176.1_g00016.1, Sme2.5_05236.1_g00001.1, Sme2.5_04992.1_g00002.1, Sme2.5_14335.1_g00002.1, Sme2.5_00901.1_g00004.1, Sme2.5_00495.1_g00008.1, Sme2.5_02968.1_g00006.1, Sme2.5_05243.1_g00002.1, Sme2.5_02230.1_g00010.1, Sme2.5_00432.1_g00002.1, Sme2.5_00143.1_g00015.1, Sme2.5_00085.1_g00032.1, Sme2.5_00112.1_g00018.1, Sme2.5_11902.1_g00001.1, Sme2.5_19157.1_g00001.1, Sme2.5_03590.1_g00005.1, Sme2.5_10349.1_g00001.1,
Sme2.5_03573.1_g00004.1, Sme2.5_04780.1_g00004.1, Sme2.5_03329.1_g00009.1, Sme2.5_02109.1_g00002.1, Sme2.5_01785.1_g00011.1, Sme2.5_11672.1_g00002.1, Sme2.5_01768.1_g00006.1, Sme2.5_00479.1_g00009.1, Sme2.5_01181.1_g00008.1, Sme2.5_04661.1_g00003.1, Sme2.5_00729.1_g00011.1, Sme2.5_00216.1_g00008.1, Sme2.5_13942.1_g00002.1, Sme2.5_00125.1_g00008.1, Sme2.5_06412.1_g00001.1, Sme2.5_13965.1_g00001.1, Sme2.5_03667.1_g00005.1, Sme2.5_05129.1_g00001.1, Sme2.5_00144.1_g00003.1, Sme2.5_01566.1_g00003.1, Sme2.5_07171.1_g00006.1, Sme2.5_16664.1_g00002.1, Sme2.5_15487.1_g00001.1, Sme2.5_01140.1_g00003.1, Sme2.5_00291.1_g00012.1,
Sme2.5_03637.1_g00003.1, Sme2.5_04437.1_g00004.1, Sme2.5_15402.1_g00001.1, Sme2.5_02460.1_g00003.1, Sme2.5_00179.1_g00026.1, Sme2.5_01579.1_g00004.1, Sme2.5_06939.1_g00002.1, Sme2.5_02846.1_g00001.1, Sme2.5_02422.1_g00003.1, Sme2.5_00274.1_g00004.1, Sme2.5_08703.1_g00001.1, Sme2.5_01759.1_g00010.1, Sme2.5_01203.1_g00001.1, Sme2.5_01104.1_g00008.1, Sme2.5_04508.1_g00003.1, Sme2.5_00961.1_g00003.1, Sme2.5_04430.1_g00004.1, Sme2.5_00684.1_g00006.1, Sme2.5_00501.1_g00011.1, Sme2.5_00012.1_g00001.1, Sme2.5_01127.1_g00006.1, Sme2.5_02523.1_g00001.1, Sme2.5_29362.1_g00001.1, Sme2.5_01864.1_g00005.1, Sme2.5_10579.1_g00002.1,
Sme2.5_03916.1_g00002.1, Sme2.5_03242.1_g00013.1, Sme2.5_11499.1_g00001.1, Sme2.5_04150.1_g00004.1, Sme2.5_09969.1_g00003.1, Sme2.5_01245.1_g00011.1, Sme2.5_01727.1_g00007.1, Sme2.5_00248.1_g00017.1, Sme2.5_01245.1_g00003.1, Sme2.5_00536.1_g00012.1, Sme2.5_00081.1_g00008.1, Sme2.5_06110.1_g00003.1, Sme2.5_07805.1_g00002.1, Sme2.5_10958.1_g00001.1, Sme2.5_02486.1_g00004.1, Sme2.5_08261.1_g00005.1, Sme2.5_08756.1_g00002.1, Sme2.5_14998.1_g00001.1, Sme2.5_00355.1_g00001.1, Sme2.5_01333.1_g00007.1, Sme2.5_01598.1_g00011.1, Sme2.5_10648.1_g00002.1, Sme2.5_15514.1_g00001.1, Sme2.5_01775.1_g00001.1, Sme2.5_00141.1_g00001.1,
Sme2.5_12706.1_g00002.1, Sme2.5_04039.1_g00004.1, Sme2.5_15528.1_g00001.1, Sme2.5_00547.1_g00008.1, Sme2.5_00086.1_g00016.1, Sme2.5_01574.1_g00003.1, Sme2.5_15211.1_g00002.1, Sme2.5_04434.1_g00003.1, Sme2.5_02164.1_g00010.1, Sme2.5_04742.1_g00003.1, Sme2.5_01940.1_g00003.1, Sme2.5_02889.1_g00003.1, Sme2.5_06931.1_g00003.1, Sme2.5_08375.1_g00002.1, Sme2.5_16335.1_g00002.1, Sme2.5_14602.1_g00001.1, Sme2.5_08381.1_g00002.1, Sme2.5_00098.1_g00022.1, Sme2.5_14980.1_g00005.1, Sme2.5_01730.1_g00002.1, Sme2.5_04806.1_g00002.1, Sme2.5_16862.1_g00001.1, Sme2.5_01073.1_g00012.1, Sme2.5_00209.1_g00001.1, Sme2.5_00382.1_g00025.1,
Sme2.5_06457.1_g00002.1, Sme2.5_03142.1_g00004.1, Sme2.5_01285.1_g00016.1, Sme2.5_02458.1_g00004.1, Sme2.5_15838.1_g00001.1, Sme2.5_07574.1_g00002.1, Sme2.5_06438.1_g00005.1, Sme2.5_04248.1_g00001.1, Sme2.5_18162.1_g00001.1

Regulon: Sme2.5_11221.1_g00002.1 targets
